# Photosynthesis > photophosphorylation > linear electron flow > ferredoxin-NADP reductase (FNR) activity > FNR membrane-tethering

Organism: Trochodendron aralioides
Source: MapMan bin assignment (PLAZA 5.0)

Photosynthesis > photophosphorylation > linear electron flow > ferredoxin-NADP reductase (FNR) activity > FNR membrane-tethering > FNR-recruitment protein (TROL) (4):
TAR375G0592, TAR374G0181, TAR374G0629, TAR636G2875

Photosynthesis > photophosphorylation > linear electron flow > ferredoxin-NADP reductase (FNR) activity > FNR membrane-tethering > FNR-interacting protein (TIC62) (1):
- TAR628G1306

Identifier: 1.1.5.2.2
Parent bin: Photosynthesis > photophosphorylation > linear electron flow > ferredoxin-NADP reductase (FNR) activity
Child terms with annotated genes: Photosynthesis > photophosphorylation > linear electron flow > ferredoxin-NADP reductase (FNR) activity > FNR membrane-tethering > FNR-recruitment protein (TROL) (4); Photosynthesis > photophosphorylation > linear electron flow > ferredoxin-NADP reductase (FNR) activity > FNR membrane-tethering > FNR-interacting protein (TIC62) (1)
